RNA biosynthesis > DNA-dependent RNA polymerase (Pol) complexes > Pol III catalytic components
Malus domestica, MapMan bin assignment (PLAZA 5.0)

Identifier: 15.1.3
Parent bin: RNA biosynthesis > DNA-dependent RNA polymerase (Pol) complexes
Child terms with annotated genes: RNA biosynthesis > DNA-dependent RNA polymerase (Pol) complexes > Pol III catalytic components > subunit 1 (2); RNA biosynthesis > DNA-dependent RNA polymerase (Pol) complexes > Pol III catalytic components > subunit 2 (1)

RNA biosynthesis > DNA-dependent RNA polymerase (Pol) complexes > Pol III catalytic components > subunit 1 (2):
- MD03G1106800
- MD09G1157000

RNA biosynthesis > DNA-dependent RNA polymerase (Pol) complexes > Pol III catalytic components > subunit 2 (1):
MD14G1029000
